Chorismate biosynthesis in Corallococcus macrosporus DSM 14697

Class: Metabolic intermediate biosynthesis. Proteins placed by automatic annotation (unreviewed entries).

Sub-pathway: chorismate from D-erythrose 4-phosphate and phosphoenolpyruvate
Step 3 of 7: 3-dehydroquinate dehydratase (EC 4.2.1.10). Genes: MYMAC_001401 (A0A250JRQ9)
  3-dehydroquinate = 3-dehydroshikimate + H2O [RHEA:21096]
Step 6 of 7: 3-phosphoshikimate 1-carboxyvinyltransferase (EC 2.5.1.19). Genes: MYMAC_003461 (A0A250JWI6)
  3-phosphoshikimate + phosphoenolpyruvate = 5-O-(1-carboxyvinyl)-3-phosphoshikimate + phosphate [RHEA:21256]
Step 7 of 7: chorismate synthase (EC 4.2.3.5). Genes: aroC (MYMAC_003463, A0A250JVF0)
  5-O-(1-carboxyvinyl)-3-phosphoshikimate = chorismate + phosphate [RHEA:21020]
